# Protein modification > lipidation > glycophosphatidylinositol (GPI) anchor addition > GPI pre-assembly

Organism: Oryza sativa Japonica Group
Source: MapMan bin assignment (MapMan store resource 541)

Protein modification > lipidation > glycophosphatidylinositol (GPI) anchor addition > GPI pre-assembly > GPI N-acetylglucosamine transferase complex (7):
- LOC_Os01g07212
- LOC9269143 (N-acetylglucosaminyl-phosphatidylinositol biosynthetic protein gpi1)
- LOC4330019 (phosphatidylinositol N-acetylglucosaminyltransferase subunit C)
- LOC4349445 (phosphatidylinositol N-acetylglucosaminyltransferase subunit P)
- LOC107277657 (phosphatidylinositol N-acetylglucosaminyltransferase subunit P)
- LOC4337911 (uncharacterized LOC4337911)
- LOC9268920 (phosphatidylinositol N-acetylglucosaminyltransferase subunit A)

Protein modification > lipidation > glycophosphatidylinositol (GPI) anchor addition > GPI pre-assembly > N-acetylglucosaminyl-phosphatidylinositol de-N-acetylase (PIG-L) (1):
LOC4337416

Protein modification > lipidation > glycophosphatidylinositol (GPI) anchor addition > GPI pre-assembly > mannosyltransferase-I complex (2):
LOC4333686, LOC4352700

Protein modification > lipidation > glycophosphatidylinositol (GPI) anchor addition > GPI pre-assembly > mannosyltransferase-II (PIG-V) (1):
- LOC4352265 (uncharacterized LOC4352265)

Protein modification > lipidation > glycophosphatidylinositol (GPI) anchor addition > GPI pre-assembly > mannosyltransferase-III (PIG-B) (2):
- LOC_Os02g02110
- LOC4324190 (mannosyltransferase APTG1)

Protein modification > lipidation > glycophosphatidylinositol (GPI) anchor addition > GPI pre-assembly > phosphoethanolamine transferase-I (PIG-N) (1):
LOC4329782

Protein modification > lipidation > glycophosphatidylinositol (GPI) anchor addition > GPI pre-assembly > phosphoethanolamine transferase-II (PIG-F) (1):
- LOC4331492 (PIGF/3-ketodihydrosphingosine reductase fusion protein)

Protein modification > lipidation > glycophosphatidylinositol (GPI) anchor addition > GPI pre-assembly > phosphodiesterase (PIG-O) (1):
- LOC4348186 (uncharacterized LOC4348186)

Identifier: 18.3.4.1
Parent bin: Protein modification > lipidation > glycophosphatidylinositol (GPI) anchor addition
Child terms with annotated genes: Protein modification > lipidation > glycophosphatidylinositol (GPI) anchor addition > GPI pre-assembly > GPI N-acetylglucosamine transferase complex (7); Protein modification > lipidation > glycophosphatidylinositol (GPI) anchor addition > GPI pre-assembly > N-acetylglucosaminyl-phosphatidylinositol de-N-acetylase (PIG-L) (1); Protein modification > lipidation > glycophosphatidylinositol (GPI) anchor addition > GPI pre-assembly > mannosyltransferase-I complex (2); Protein modification > lipidation > glycophosphatidylinositol (GPI) anchor addition > GPI pre-assembly > mannosyltransferase-II (PIG-V) (1); Protein modification > lipidation > glycophosphatidylinositol (GPI) anchor addition > GPI pre-assembly > mannosyltransferase-III (PIG-B) (2); Protein modification > lipidation > glycophosphatidylinositol (GPI) anchor addition > GPI pre-assembly > phosphoethanolamine transferase-I (PIG-N) (1); Protein modification > lipidation > glycophosphatidylinositol (GPI) anchor addition > GPI pre-assembly > phosphoethanolamine transferase-II (PIG-F) (1); Protein modification > lipidation > glycophosphatidylinositol (GPI) anchor addition > GPI pre-assembly > phosphodiesterase (PIG-O) (1)
